# Cell cycle organisation > DNA replication > elongation > DNA polymerase delta complex > component POLD2

Organism: Davidia involucrata
Source: MapMan bin assignment (PLAZA 5.0)

Genes assigned to this bin (1):
- Dinv24072

Identifier: 13.2.3.2.2
Parent bin: Cell cycle organisation > DNA replication > elongation > DNA polymerase delta complex
